# RNA processing > RNA 5'-end capping > CBP80-CBP20 mRNA Cap-Binding complex (CBC) > component CBP20

Organism: Lotus japonicus
Source: MapMan bin assignment (PLAZA 5.0)

Genes assigned to this bin (1):
- Lj3g0003979

Identifier: 16.1.3.2
Parent bin: RNA processing > RNA 5'-end capping > CBP80-CBP20 mRNA Cap-Binding complex (CBC)
